# Protein modification > phosphorylation > protein serine/threonine phosphatase superfamily > PPM/PP2C Mn/Mg-dependent phosphatase families

Organism: Asparagus officinalis
Source: MapMan bin assignment (PLAZA 5.0)

Protein modification > phosphorylation > protein serine/threonine phosphatase superfamily > PPM/PP2C Mn/Mg-dependent phosphatase families > clade A phosphatase (3):
- evm.TU.AsparagusV1_01.2290.V1.1
- evm.TU.AsparagusV1_05.2653.V1.1
- evm.TU.AsparagusV1_08.536.V1.1

Protein modification > phosphorylation > protein serine/threonine phosphatase superfamily > PPM/PP2C Mn/Mg-dependent phosphatase families > clade J phosphatase (1):
evm.TU.AsparagusV1_03.2916.V1.1

Protein modification > phosphorylation > protein serine/threonine phosphatase superfamily > PPM/PP2C Mn/Mg-dependent phosphatase families > clade B phosphatase (5):
- evm.TU.AsparagusV1_01.1668.V1.1
- evm.TU.AsparagusV1_07.445.V1.1
- evm.TU.AsparagusV1_04.2779.V1.1
- evm.TU.AsparagusV1_09.372.V1.1
- evm.TU.AsparagusV1_05.511.V1.1

Protein modification > phosphorylation > protein serine/threonine phosphatase superfamily > PPM/PP2C Mn/Mg-dependent phosphatase families > clade C phosphatase (6):
evm.TU.AsparagusV1_02.2100.V1.1 evm.TU.AsparagusV1_04.1726.V1.1 evm.TU.AsparagusV1_07.1169.V1.1 evm.TU.AsparagusV1_07.201.V1.1 evm.TU.AsparagusV1_08.3513.V1.1 evm.TU.AsparagusV1_09.1567.V1.1

Protein modification > phosphorylation > protein serine/threonine phosphatase superfamily > PPM/PP2C Mn/Mg-dependent phosphatase families > clade D phosphatase (10):
- evm.TU.AsparagusV1_05.419.V1.1
- evm.TU.AsparagusV1_04.2201.V1.1
- evm.TU.AsparagusV1_03.2158.V1.1
- evm.TU.AsparagusV1_07.2919.V1.1
- evm.TU.AsparagusV1_01.1213.V1.1
- evm.TU.AsparagusV1_10.204.V1.1
- evm.TU.AsparagusV1_07.294.V1.1
- evm.TU.AsparagusV1_02.2201.V1.1
- evm.TU.AsparagusV1_07.2458.V1.1
- evm.TU.AsparagusV1_04.407.V1.1

Protein modification > phosphorylation > protein serine/threonine phosphatase superfamily > PPM/PP2C Mn/Mg-dependent phosphatase families > clade E phosphatase (5):
- evm.TU.AsparagusV1_01.2118.V1.1
- evm.TU.AsparagusV1_01.3502.V1.1
- evm.TU.AsparagusV1_02.1426.V1.1
- evm.TU.AsparagusV1_04.2017.V1.1
- evm.TU.AsparagusV1_10.1315.V1.1

Protein modification > phosphorylation > protein serine/threonine phosphatase superfamily > PPM/PP2C Mn/Mg-dependent phosphatase families > clade F phosphatase (10):
evm.TU.AsparagusV1_07.3781.V1.1, evm.TU.AsparagusV1_03.1840.V1.1, evm.TU.AsparagusV1_07.2589.V1.1, evm.TU.AsparagusV1_02.638.V1.1, evm.TU.AsparagusV1_07.2456.V1.1, evm.TU.AsparagusV1_01.51.V1.1, evm.TU.AsparagusV1_05.3509.V1.1, evm.TU.AsparagusV1_05.2425.V1.1, evm.TU.AsparagusV1_09.213.V1.1, evm.TU.AsparagusV1_05.2946.V1.1

Protein modification > phosphorylation > protein serine/threonine phosphatase superfamily > PPM/PP2C Mn/Mg-dependent phosphatase families > clade G phosphatase (DBP) (5):
evm.TU.AsparagusV1_08.667.V1.1, evm.TU.AsparagusV1_05.214.V1.1, evm.TU.AsparagusV1_04.428.V1.1, evm.TU.AsparagusV1_07.1151.V1.1, evm.TU.AsparagusV1_08.818.V1.1

Protein modification > phosphorylation > protein serine/threonine phosphatase superfamily > PPM/PP2C Mn/Mg-dependent phosphatase families > clade H phosphatase (3):
- evm.TU.AsparagusV1_01.3233.V1.1
- evm.TU.AsparagusV1_06.1830.V1.1
- evm.TU.AsparagusV1_Unassigned.367.V1.1

Protein modification > phosphorylation > protein serine/threonine phosphatase superfamily > PPM/PP2C Mn/Mg-dependent phosphatase families > clade I phosphatase (1):
evm.TU.AsparagusV1_05.3408.V1.1

Identifier: 18.4.25.2
Parent bin: Protein modification > phosphorylation > protein serine/threonine phosphatase superfamily
Child terms with annotated genes: Protein modification > phosphorylation > protein serine/threonine phosphatase superfamily > PPM/PP2C Mn/Mg-dependent phosphatase families > clade A phosphatase (3); Protein modification > phosphorylation > protein serine/threonine phosphatase superfamily > PPM/PP2C Mn/Mg-dependent phosphatase families > clade J phosphatase (1); Protein modification > phosphorylation > protein serine/threonine phosphatase superfamily > PPM/PP2C Mn/Mg-dependent phosphatase families > clade B phosphatase (5); Protein modification > phosphorylation > protein serine/threonine phosphatase superfamily > PPM/PP2C Mn/Mg-dependent phosphatase families > clade C phosphatase (6); Protein modification > phosphorylation > protein serine/threonine phosphatase superfamily > PPM/PP2C Mn/Mg-dependent phosphatase families > clade D phosphatase (10); Protein modification > phosphorylation > protein serine/threonine phosphatase superfamily > PPM/PP2C Mn/Mg-dependent phosphatase families > clade E phosphatase (5); Protein modification > phosphorylation > protein serine/threonine phosphatase superfamily > PPM/PP2C Mn/Mg-dependent phosphatase families > clade F phosphatase (10); Protein modification > phosphorylation > protein serine/threonine phosphatase superfamily > PPM/PP2C Mn/Mg-dependent phosphatase families > clade G phosphatase (DBP) (5); Protein modification > phosphorylation > protein serine/threonine phosphatase superfamily > PPM/PP2C Mn/Mg-dependent phosphatase families > clade H phosphatase (3); Protein modification > phosphorylation > protein serine/threonine phosphatase superfamily > PPM/PP2C Mn/Mg-dependent phosphatase families > clade I phosphatase (1)
